Organism: Bifidobacterium breve DSM 20213 = JCM 1192. Proteins placed by automatic annotation (unreviewed entries).

Member: methylenetetrahydrofolate reductase (NADH) (EC 1.5.1.54); methylenetetrahydrofolate reductase [NAD(P)H] (EC 1.5.1.20). Genes: metF (BIFBRE_03956, D4BPE7)
  (6S)-5-methyl-5,6,7,8-tetrahydrofolate + NAD(+) = (6R)-5,10-methylene-5,6,7,8-tetrahydrofolate + NADH + H(+) [RHEA:19821]
Member: methylenetetrahydrofolate dehydrogenase (NADP(+)) (EC 1.5.1.5); methenyltetrahydrofolate cyclohydrolase (EC 3.5.4.9). Genes: folD (BIFBRE_03704, D4BNQ3)
  (6R)-5,10-methylene-5,6,7,8-tetrahydrofolate + NADP(+) = (6R)-5,10-methenyltetrahydrofolate + NADPH [RHEA:22812]
  (6R)-5,10-methenyltetrahydrofolate + H2O = (6R)-10-formyltetrahydrofolate + H(+) [RHEA:23700]
Other members. Genes: fhs (BIFBRE_03077, D4BLZ0)

Pathway: tetrahydrofolate interconversion (one-carbon metabolism) in Bifidobacterium breve DSM 20213 = JCM 1192.
